One subsystem of 1852367.3 (emmamglass/ProbioticsAndWomensHealth), a genome-scale metabolic model of Ihubacter massiliensis: 5 reactions and 6 genes.
The model file names no subsystems; reactions are grouped by the subsystem or pathway that their identifiers have in BiGG, VMH, KEGG or MetaCyc, so a group may be only a fragment of its pathway.
The model names genes by KEGG entries, such as elim:B2M23_12555. These are probably homologs, not this organism's own genes.

reaction | equation | compartment | EC | gene rule | PMID
3-Sulfino-L-alanine carboxy-lyase | 3-Sulfinoalanine + H+ -> Hypotaurine + CO2 | cytosol | 4.1.1.15, 4.1.1.29 | elim:B2M23_12555 | -
3-Sulfo-L-Alanine Carboxy-Lyase (Taurine-Forming) | L-Cysteate + H+ -> Taurine + CO2 | cytosol | 4.1.1.-, 4.1.1.15, 4.1.1.29 | elim:B2M23_12555 | -
Taurine:2-oxoglutarate aminotransferase | 2-Oxoglutarate + Taurine <-> Sulfoacetaldehyde + L-Glutamate | cytosol | 2.6.1.55 | crs:FQB35_11655 | -
Acetyl-Coa:Phosphate Acetyltransferase | Phosphate + Acetyl-CoA <-> Acetylphosphate + CoA | cytosol | 2.3.1.8 | rtg:NCTC13098_06494 or amic:Ami3637_03385 or amij:EQM06_02120 | -
Acetate Kinase (Ec:2.7.2.1) | ATP + Acetate <-> ADP + Acetylphosphate | cytosol | 2.7.2.1, 2.7.2.15 | amij:EQM06_05960 | -

Genes: elim:B2M23_12555, rtg:NCTC13098_06494, amic:Ami3637_03385, amij:EQM06_02120, crs:FQB35_11655, amij:EQM06_05960

Subsystem: Taurine and hypotaurine metabolism